Monobactam biosynthesis in Kluyveromyces marxianus
Subsystem of ecModel_batch_improved (Yeast-Species-GEMs, ec_Kluyveromyces_marxianus_GEM), a genome-scale metabolic model of Kluyveromyces marxianus. It holds 3 reactions and 3 genes.

1. aspartate kinase (No1)
   ATP + L-aspartate + 1.2237e-06 prot_W0TC56 => 4-phospho-L-aspartate + ADP  (cytoplasm)
   Genes: W0TC56_KLUMD

2. aspartate-semialdehyde dehydrogenase, EC 1.2.1.11
   4-phospho-L-aspartate + H+ + NADPH => L-aspartate 4-semialdehyde + NADP(+) + phosphate  (cytoplasm)
   Genes: W0TBX9_KLUMD

3. sulfate adenylyltransferase (No1)
   ATP + H+ + sulphate + 0.00018643 prot_W0TFG9 => 5'-adenylyl sulfate + diphosphate  (cytoplasm)
   Genes: W0TFG9_KLUMD

Genes: W0TBX9_KLUMD, W0TC56_KLUMD, W0TFG9_KLUMD